Pathway: Citrate cycle (TCA cycle) - Chlorobaculum parvum
KEGG pathway cpc00020
Organism: Chlorobaculum parvum (Prokaryotes > Bacteria > Chlorobiota > Chlorobaculum)
The steps and any description are KEGG's general ones. This genome's genes are matched to them by orthology.
Class: Metabolism > Carbohydrate metabolism

Citrate cycle (TCA cycle, Krebs cycle) (module M00009, complete in this genome)
1. Acetyl-CoA + Oxaloacetate <=> Citrate. Citrate + CoA <=> Acetyl-CoA + H2O + Oxaloacetate (R00351, EC 2.3.3.1). Catalysed by citrate synthase: Cpar_0368.
2. Citrate <=> Isocitrate. Citrate <=> cis-Aconitate + H2O (R01325, EC 4.2.1.3). Catalysed by aconitate hydratase 2 / 2-methylisocitrate dehydratase: Cpar_1438. Then: Isocitrate <=> cis-Aconitate + H2O (R01900, EC 4.2.1.3). Catalysed by aconitate hydratase 2 / 2-methylisocitrate dehydratase: Cpar_1438. Alternatively: Citrate <=> Isocitrate (R01324, EC 4.2.1.3). Catalysed by aconitate hydratase 2 / 2-methylisocitrate dehydratase: Cpar_1438.
3. Isocitrate => 2-Oxoglutarate. Isocitrate + NADP+ <=> Oxalosuccinate + NADPH + H+ (R01899, EC 1.1.1.42). Catalysed by isocitrate dehydrogenase: Cpar_1686. Then: Oxalosuccinate <=> 2-Oxoglutarate + CO2 (R00268, EC 1.1.1.42). Catalysed by isocitrate dehydrogenase: Cpar_1686. Alternatively: Isocitrate + NADP+ <=> 2-Oxoglutarate + CO2 + NADPH + H+ (R00267, EC 1.1.1.42). Catalysed by isocitrate dehydrogenase: Cpar_1686.
4. 2-Oxoglutarate + Enzyme N6-(lipoyl)lysine => [Dihydrolipoyllysine-residue succinyltransferase] S-succinyldihydrolipoyllysine. Reaction R00621 then R03316 or R01700. No gene is listed for this step.
5. [Dihydrolipoyllysine-residue succinyltransferase] S-succinyldihydrolipoyllysine <=> Succinyl-CoA + Enzyme N6-(dihydrolipoyl)lysine. Reaction R02570. No gene is listed for this step.
6. Enzyme N6-(dihydrolipoyl)lysine <=> Enzyme N6-(lipoyl)lysine. Enzyme N6-(dihydrolipoyl)lysine + NAD+ <=> Enzyme N6-(lipoyl)lysine + NADH + H+ (R07618, EC 1.8.1.4). Catalysed by dihydrolipoyl dehydrogenase: Cpar_0724.
  Alternative to steps 4-5: 2-Oxoglutarate <=> Succinyl-CoA. 2 Reduced ferredoxin + Succinyl-CoA + CO2 + 2 H+ <=> 2 Oxidized ferredoxin + 2-Oxoglutarate + CoA (R01197, EC 1.2.7.11, 1.2.7.3). Catalysed by 2-oxoglutarate/2-oxoacid ferredoxin oxidoreductase subunit alpha: Cpar_1875; 2-oxoglutarate/2-oxoacid ferredoxin oxidoreductase subunit beta: Cpar_1876.
7. Succinyl-CoA <=> Succinate. ATP + Succinate + CoA <=> ADP + Orthophosphate + Succinyl-CoA (R00405, EC 6.2.1.5). Catalysed by succinyl-CoA synthetase alpha subunit: Cpar_1765; succinyl-CoA synthetase beta subunit: Cpar_1497.
8. Succinate <=> Fumarate. Quinone + Succinate <=> Hydroquinone + Fumarate (R02164, EC 1.3.5.1). Catalysed by succinate dehydrogenase flavoprotein subunit: Cpar_1918, Cpar_2026; succinate dehydrogenase iron-sulfur subunit: Cpar_2025, Cpar_1917; succinate dehydrogenase cytochrome b subunit: Cpar_2027, Cpar_1916.
9. Fumarate <=> (S)-Malate. (S)-Malate <=> Fumarate + H2O (R01082, EC 4.2.1.2). Catalysed by fumarate hydratase, class I: Cpar_0857.
10. (S)-Malate <=> Oxaloacetate. (S)-Malate + NAD+ <=> Oxaloacetate + NADH + H+ (R00342, EC 1.1.1.37). Catalysed by malate dehydrogenase: Cpar_1594.

Further reactions
  Pyruvate <=> Acetyl-CoA. 2 Reduced ferredoxin + Acetyl-CoA + CO2 + 2 H+ <=> 2 Oxidized ferredoxin + Pyruvate + CoA (R01196, EC 1.2.7.1, 1.2.7.11). Catalysed by 2-oxoglutarate/2-oxoacid ferredoxin oxidoreductase subunit alpha: Cpar_1875; 2-oxoglutarate/2-oxoacid ferredoxin oxidoreductase subunit beta: Cpar_1876; pyruvate-ferredoxin/flavodoxin oxidoreductase: Cpar_0560.
  Acetyl-CoA + Oxaloacetate <=> Citrate. ATP + Citrate + CoA <=> ADP + Orthophosphate + Acetyl-CoA + Oxaloacetate (R00352, EC 2.3.3.8). Catalysed by ATP-citrate lyase alpha-subunit: Cpar_1009; ATP-citrate lyase beta-subunit: Cpar_1008.
  Oxaloacetate => Phosphoenolpyruvate. GTP + Oxaloacetate <=> GDP + Phosphoenolpyruvate + CO2 (R00431, EC 4.1.1.32). Catalysed by phosphoenolpyruvate carboxykinase (GTP): Cpar_0047.
  Oxaloacetate => Phosphoenolpyruvate. ITP + Oxaloacetate <=> IDP + Phosphoenolpyruvate + CO2 (R00726, EC 4.1.1.32). Catalysed by phosphoenolpyruvate carboxykinase (GTP): Cpar_0047.
  Pyruvate => Oxaloacetate. ATP + Pyruvate + HCO3- <=> ADP + Orthophosphate + Oxaloacetate (R00344, EC 6.4.1.1). Catalysed by pyruvate carboxylase subunit B: Cpar_0858.

Modules complete in this genome
  Citrate cycle, first carbon oxidation, oxaloacetate => 2-oxoglutarate (M00010)
  Citrate cycle, second carbon oxidation, 2-oxoglutarate => oxaloacetate (M00011)
  Gluconeogenesis, oxaloacetate => fructose-6P (M00003)
  Citrate cycle (TCA cycle, Krebs cycle) (M00009)
  Pyruvate oxidation, pyruvate => acetyl-CoA (M00307)
